One subsystem of Path2Models BMID000000141575, a genome-scale metabolic model of Drosophila mojavensis: 24 reactions and 39 genes.
The model assigns no subsystems; reactions are grouped by the KEGG pathway of their KEGG reaction, so a group may be only a fragment of its pathway. Arrows are two-way because the pipeline did not curate directions.

- (6S)-5,6,7,8-tetrahydrofolate + N-formylmethionyl-tRNA(fMet) <=> 10-formyltetrahydrofolate(2-) + Met-tRNA(Met) in the intracellular. 10-Formyltetrahydrofolate:L-methionyl-tRNA N-formyltransferase (EC 2.1.2.9), encoded by LOC6572344 [Dmoj_GI23993].
- H(+) + diphosphate(3-) + AMP + Met-tRNA(Met) <=> ATP + L-methionine zwitterion + tRNA(Met) in the intracellular. L-Methionine:tRNAMet ligase (AMP-forming) (EC 6.1.1.10), encoded by MetRS [Dmoj_GI20156] or MetRS-m [Dmoj_GI24536].
- ATP + L-glutamate + tRNA(Glu) <=> diphosphate(3-) + AMP + L-glutamyl-tRNA(Glu) in the intracellular. L-glutamate:tRNA(Glu) ligase (AMP-forming) (EC 6.1.1.17, 6.1.1.24), encoded by GluRS-m [Dmoj_GI16866] or GluProRS [Dmoj_GI23457].
- H(+) + diphosphate(3-) + AMP + L-isoleucyl-tRNA(Ile) <=> L-isoleucine zwitterion + ATP + tRNA(Ile) in the intracellular. L-Isoleucine:tRNA(Ile) ligase (AMP-forming) (EC 6.1.1.5), encoded by IleRS [Dmoj_GI11376] or IleRS-m [Dmoj_GI13074].
- H(+) + diphosphate(3-) + AMP + Asn-tRNA(Asn) <=> L-asparagine zwitterion + ATP + tRNA(Asn) in the intracellular. L-Asparagine:tRNA(Asn) ligase (AMP-forming) (EC 6.1.1.22), encoded by AsnRS [Dmoj_GI17232] or AsnRS-m [Dmoj_GI21220].
- H(+) + diphosphate(3-) + AMP + L-histidyl-tRNA(His) <=> L-histidine zwitterion + ATP + tRNA(His) in the intracellular. L-Histidine:tRNA(His) ligase (AMP-forming) (EC 6.1.1.21), encoded by HisRS [Dmoj_GI15022].
- H(+) + diphosphate(3-) + AMP + L-phenylalanyl-tRNA(Phe) <=> ATP + tRNA(Phe) + L-phenylalanine in the intracellular. L-Phenylalanine:tRNA(Ala) ligase (AMP-forming) (EC 6.1.1.20), encoded by alpha-PheRS [Dmoj_GI14412] or PheRS-m [Dmoj_GI21206] or beta-PheRS [Dmoj_GI23417].
- 2 H(+) + diphosphate(3-) + AMP + Arg-tRNA(Arg) <=> ATP + L-argininium(1+) + tRNA(Arg) in the intracellular. L-Arginine:tRNA(Arg) ligase (AMP-forming) (EC 6.1.1.19), encoded by ArgRS [Dmoj_GI14172] or ArgRS-m [Dmoj_GI24765].
- H(+) + diphosphate(3-) + AMP + Gln-tRNA(Gln) <=> ATP + L-glutamine zwitterion + tRNA(Gln) in the intracellular. L-Glutamine:tRNA(Gln) ligase (AMP-forming) (EC 6.1.1.18), encoded by GlnRS [Dmoj_GI24483].
- H(+) + ATP + L-cysteine zwitterion + tRNA(Cys) <=> diphosphate(3-) + AMP + L-cysteinyl-tRNA(Cys) in the intracellular. L-Cysteine:tRNA(Cys) ligase (AMP-forming) (EC 6.1.1.16), encoded by CysRS [Dmoj_GI18835] or CysRS-m [Dmoj_GI18944].
- H(+) + diphosphate(3-) + AMP + glycyl-tRNA(Gly) <=> glycine + ATP + tRNA(Gly) in the intracellular. glycine:tRNA(Gly) ligase (AMP-forming) (EC 6.1.1.14), encoded by GlyRS [Dmoj_GI13931].
- ATP + L-aspartate(1-) + tRNA(Asp) <=> diphosphate(3-) + AMP + L-aspartyl-tRNA(Asn) in the intracellular. L-Aspartate:tRNA(Asp) ligase (AMP-forming) (EC 6.1.1.12, 6.1.1.23), encoded by AspRS-m [Dmoj_GI14195] or AspRS [Dmoj_GI18555].
- H(+) + diphosphate(3-) + AMP + L-seryl-tRNA(Ser) <=> ATP + L-serine + tRNA(Ser) in the intracellular. L-Serine:tRNA(Ser) ligase (AMP-forming) (EC 6.1.1.11), encoded by SerRS-m [Dmoj_GI10857] or SerRS [Dmoj_GI17096] or Slimp [Dmoj_GI23429].
- H(+) + ATP + L-serine + tRNA(Sec) <=> diphosphate(3-) + AMP + L-seryl-tRNA(Sec) in the intracellular. L-serine:tRNASec ligase (AMP-forming) (EC 6.1.1.11), encoded by SerRS-m [Dmoj_GI10857] or SerRS [Dmoj_GI17096] or Slimp [Dmoj_GI23429].
- H(+) + diphosphate(3-) + AMP + L-valyl-tRNA(Val) <=> L-valine zwitterion + ATP + tRNA(Val) in the intracellular. L-Valine:tRNAVal ligase (AMP-forming) (EC 6.1.1.9), encoded by ValRS-m [Dmoj_GI12399] or ValRS [Dmoj_GI21262].
- H(+) + diphosphate(3-) + AMP + Ala-tRNA(Ala) <=> ATP + L-alanine zwitterion + tRNA(Ala) in the intracellular. L-Alanine:tRNA(Ala) ligase (AMP-forming) (EC 6.1.1.7), encoded by AlaRS [Dmoj_GI12987] or AlaRS-m [Dmoj_GI13332].
- H(+) + ATP + L-lysinium(1+) + MNXM95609 <=> diphosphate(3-) + AMP + L-lysyl-tRNA(Lys) in the intracellular. L-Lysine:tRNALys ligase (AMP-forming) (EC 6.1.1.6), encoded by LysRS [Dmoj_GI15452].
- H(+) + diphosphate(3-) + AMP + Leu-tRNA(Leu) <=> L-leucine zwitterion + ATP + tRNA(Leu) in the intracellular. L-Leucine:tRNA(Leu) ligase (AMP-forming) (EC 6.1.1.4), encoded by LeuRS-m [Dmoj_GI12751] or LeuRS [Dmoj_GI17774].
- H(+) + diphosphate(3-) + AMP + L-threonyl-tRNA(Thr) <=> L-threonine zwitterion + ATP + tRNA(Thr) in the intracellular. L-Threonine:tRNA(Thr) ligase (AMP-forming) (EC 6.1.1.3), encoded by ThrRS [Dmoj_GI17149].
- H(+) + diphosphate(3-) + AMP + L-tryptophyl-tRNA(Trp) <=> ATP + tRNA(Trp) + L-tryptophan zwitterion in the intracellular. L-Tryptophan -tRNA(Trp) ligase (AMP-forming) (EC 6.1.1.2), encoded by TrpRS-m [Dmoj_GI11697] or TrpRS [Dmoj_GI22326].
- H(+) + diphosphate(3-) + AMP + L-tyrosyl-tRNA(Tyr) <=> ATP + L-tyrosine zwitterion + tRNA(Tyr) in the intracellular. L-Tyrosine:tRNA(Tyr) ligase (AMP-forming) (EC 6.1.1.1), encoded by TyrRS [Dmoj_GI16545] or TyrRS-m [Dmoj_GI19509].
- H(+) + diphosphate(3-) + AMP + L-prolyl-tRNA(Pro) <=> L-proline + ATP + tRNA(Pro) in the intracellular. L-proline:tRNA(Pro) ligase (AMP-forming) (EC 6.1.1.15), encoded by ProRS-m [Dmoj_GI12837] or GluProRS [Dmoj_GI23457].
- ATP + L-seryl-tRNA(Sec) <=> O-Phosphoseryl-tRNA(Sec) + ADP in the intracellular. L-seryl-tRNA(Sec) kinase (EC 2.7.1.164), encoded by Pstk [Dmoj_GI11009].
- selenophosphate + H2O + O-Phosphoseryl-tRNA(Sec) <=> 2 phosphate + L-selenocysteinyl-tRNA(Sec) in the intracellular. selenophosphate:O-phospho-L-seryl-tRNA(Sec) selenium transferase (EC 2.9.1.2), encoded by LOC6574395 [Dmoj_GI10237].

Genes: Pstk, LOC6574395, LOC6572344, GluRS-m, GluProRS, IleRS, IleRS-m, AsnRS, AsnRS-m, HisRS, alpha-PheRS, PheRS-m, beta-PheRS, ArgRS, ArgRS-m, GlnRS, CysRS, CysRS-m, GlyRS, AspRS-m, AspRS, SerRS-m, SerRS, Slimp, MetRS, MetRS-m, ValRS-m, ValRS, AlaRS, AlaRS-m, LysRS, LeuRS-m, LeuRS, ThrRS, TrpRS-m, TrpRS, TyrRS, TyrRS-m, ProRS-m

Subsystem: Aminoacyl-tRNA biosynthesis